FMN biosynthesis in Paenibacillus sabinae T27

Class: Cofactor biosynthesis. Proteins placed by automatic annotation (unreviewed entries).

Sub-pathway: FMN from riboflavin (ATP route)
Step 1 of 1: riboflavin kinase (EC 2.7.1.26); FAD synthase (EC 2.7.7.2). Genes: PSAB_14530 (X4ZMH9)
  riboflavin + ATP = FMN + ADP + H(+) [RHEA:14357]
  FMN + ATP + H(+) = FAD + diphosphate [RHEA:17237]
